# Phenylalanine, tyrosine and tryptophan biosynthesis - Mycolicibacterium anyangense
KEGG pathway many00400
Organism: Mycolicibacterium anyangense (Prokaryotes > Bacteria > Actinomycetota > Mycolicibacterium)
Genes are placed on KEGG's reference pathway by orthology. The organism may not use every step.
Class: Metabolism > Amino acid metabolism

## Shikimate pathway, phosphoenolpyruvate + erythrose-4P => chorismate (module M00022, complete in this genome)
Step 1: Phosphoenolpyruvate + D-Erythrose 4-phosphate => 2-Dehydro-3-deoxy-D-arabino-heptonate 7-phosphate. Phosphoenolpyruvate + D-Erythrose 4-phosphate + H2O <=> 2-Dehydro-3-deoxy-D-arabino-heptonate 7-phosphate + Orthophosphate (R01826, EC 2.5.1.54). Catalysed by 3-deoxy-7-phosphoheptulonate synthase: aroG (MANY_18080).
Step 2: 2-Dehydro-3-deoxy-D-arabino-heptonate 7-phosphate => 3-Dehydroquinate. 2-Dehydro-3-deoxy-D-arabino-heptonate 7-phosphate <=> 3-Dehydroquinate + Orthophosphate (R03083, EC 4.2.3.4). Catalysed by 3-dehydroquinate synthase: aroB (MANY_09800).
Step 3: 3-Dehydroquinate <=> 3-Dehydroshikimate. 3-Dehydroquinate <=> 3-Dehydroshikimate + H2O (R03084, EC 4.2.1.10). Catalysed by 3-dehydroquinate dehydratase II: aroQ (MANY_09810).
Step 4: 3-Dehydroshikimate <=> Shikimate. Shikimate + NADP+ <=> 3-Dehydroshikimate + NADPH + H+ (R02413, EC 1.1.1.25). Catalysed by shikimate dehydrogenase: MANY_28690.
Step 5: Shikimate => Shikimate 3-phosphate. ATP + Shikimate <=> ADP + Shikimate 3-phosphate (R02412, EC 2.7.1.71). Catalysed by shikimate kinase: MANY_09790.
Step 6: Shikimate 3-phosphate <=> 5-O-(1-Carboxyvinyl)-3-phosphoshikimate. Phosphoenolpyruvate + Shikimate 3-phosphate <=> Orthophosphate + 5-O-(1-Carboxyvinyl)-3-phosphoshikimate (R03460, EC 2.5.1.19). Catalysed by 3-phosphoshikimate 1-carboxyvinyltransferase: aroA (MANY_53130).
Step 7: 5-O-(1-Carboxyvinyl)-3-phosphoshikimate => Chorismate. 5-O-(1-Carboxyvinyl)-3-phosphoshikimate <=> Chorismate + Orthophosphate (R01714, EC 4.2.3.5). Catalysed by chorismate synthase: aroC (MANY_09780).

## Tryptophan biosynthesis, chorismate => tryptophan (module M00023, partly present)
Step 1: Chorismate => Anthranilate. Chorismate + Ammonia <=> Anthranilate + Pyruvate + H2O (R00985, EC 4.1.3.27). Catalysed by anthranilate synthase component I: trpE (MANY_11800). Alternatively: Chorismate + L-Glutamine <=> Anthranilate + Pyruvate + L-Glutamate (R00986, EC 4.1.3.27). Catalysed by anthranilate synthase component I: trpE.
Step 2: Anthranilate <=> N-(5-Phospho-D-ribosyl)anthranilate. Reaction R01073. No gene is listed for this step.
Step 3: N-(5-Phospho-D-ribosyl)anthranilate <=> 1-(2-Carboxyphenylamino)-1-deoxy-D-ribulose 5-phosphate (R03509, EC 5.3.1.24). Catalysed by phosphoribosyl isomerase A: priA_2 (MANY_11660).
Step 4: 1-(2-Carboxyphenylamino)-1-deoxy-D-ribulose 5-phosphate <=> Indoleglycerol phosphate. 1-(2-Carboxyphenylamino)-1-deoxy-D-ribulose 5-phosphate <=> Indoleglycerol phosphate + CO2 + H2O (R03508, EC 4.1.1.48). Catalysed by indole-3-glycerol phosphate synthase: trpC (MANY_11820).
Step 5: Indoleglycerol phosphate <=> L-Tryptophan. L-Serine + Indoleglycerol phosphate <=> L-Tryptophan + D-Glyceraldehyde 3-phosphate + H2O (R02722, EC 4.2.1.20). Catalysed by tryptophan synthase alpha chain: trpA (MANY_11840); tryptophan synthase beta chain: trpB (MANY_11830).

## Phenylalanine biosynthesis, chorismate => phenylpyruvate => phenylalanine (module M00024, partly present)
Step 1: Chorismate <=> Prephenate (R01715, EC 5.4.99.5). Catalysed by chorismate mutase: MANY_14440, MANY_29340.
Step 2: Prephenate => Phenylpyruvate. Prephenate <=> Phenylpyruvate + H2O + CO2 (R01373, EC 4.2.1.51). Catalysed by prephenate dehydratase: pheA (MANY_36620).
Step 3: Phenylpyruvate <=> L-Phenylalanine. L-Phenylalanine + 2-Oxoglutarate <=> Phenylpyruvate + L-Glutamate (R00694, EC 2.6.1.9). Catalysed by histidinol-phosphate aminotransferase: hisC (MANY_11630), pat (MANY_35870).

## Tyrosine biosynthesis, chorismate => HPP => tyrosine (module M00025, partly present)
Step 1: Chorismate <=> Prephenate. Reaction R01715 (MANY_14440, MANY_29340), as in step 1 of module M00024.
Step 2: Prephenate <=> 3-(4-Hydroxyphenyl)pyruvate. Prephenate + NAD+ <=> 3-(4-Hydroxyphenyl)pyruvate + CO2 + NADH + H+ (R01728, EC 1.3.1.12). Catalysed by prephenate dehydrogenase: MANY_35570.
Step 3: 3-(4-Hydroxyphenyl)pyruvate <=> L-Tyrosine. L-Tyrosine + 2-Oxoglutarate <=> 3-(4-Hydroxyphenyl)pyruvate + L-Glutamate (R00734, EC 2.6.1.9). Catalysed by histidinol-phosphate aminotransferase: hisC, pat.

## Further reactions
  L-Arogenate => L-Phenylalanine. L-Arogenate <=> L-Phenylalanine + H2O + CO2 (R00691, EC 4.2.1.51). Catalysed by prephenate dehydratase: pheA.
  Indoleglycerol phosphate <=> Indole. Indoleglycerol phosphate <=> Indole + D-Glyceraldehyde 3-phosphate (R02340, EC 4.2.1.20). Catalysed by tryptophan synthase alpha chain: trpA; tryptophan synthase beta chain: trpB.
  Indole => L-Tryptophan. L-Serine + Indole <=> L-Tryptophan + H2O (R00674, EC 4.2.1.20). Catalysed by tryptophan synthase alpha chain: trpA; tryptophan synthase beta chain: trpB.

## Modules complete in this genome
  Shikimate pathway, phosphoenolpyruvate + erythrose-4P => chorismate (M00022)
